A KEGG organism pathway
Organism: Anopheles arabiensis (Eukaryotes > Animals > Insects > Diptera)
Derived from the reference map by orthology, which does not show that the pathway is active here.

[Interactions and regulation (reference wiring, genes placed by orthology)]
por activates Wnt6 group (Wnt6, Wnt2, Wnt4, Wnt10, wg, 120903317 [WNT7]).
Wnt6 group activates fz4 group (fz4, fz2, fz, 120905802 [FZDN]) and arr.
arr binds fz4 group.
fz4 group acts indirectly on dsh.
dsh inhibits 120893758 [GSK3B].
dsh binds CkIIalpha/CkIIbeta.
120893758 [GSK3B] binds 120898696 [FRAT2].
120893758 [GSK3B] inhibits arm by phosphorylation.
120898696 [FRAT2] binds dsh.
arm activates 120902145 [TCF7L2]/120904599 [TCF7L2].
120902145 [TCF7L2]/120904599 [TCF7L2] induces expression of Myc, Jra and 120901308 [CCND2].
Notum inhibits Wnt6 group.
120894194 [PKA]/120903749 [PKA] binds Psn.
120894194 [PKA]/120903749 [PKA] inhibits 120893758 [GSK3B].
120894194 [PKA]/120903749 [PKA] phosphorylates arm.
Psn activates arm.
120894006 [CSNK1A]/120905752 [CSNK1A] binds Axn and arm.
Axn binds 120899562 [CSNK1E] group (120899562 [CSNK1E], 120901116 [CSNK1E], 120901118 [CSNK1E], 120901121 [CSNK1E], 120901122 [CSNK1E], 120901126 [CSNK1E], 120908193 [CSNK1E], 120908194 [CSNK1E], 120908195 [CSNK1E], 120908196 [CSNK1E], 120908198 [CSNK1E], 120908199 [CSNK1E]), dsh, 120893758 [GSK3B] and arm.
120894630 [LZTS2] inhibits arm.
Tak1 phosphorylates nmo.
nmo inhibits 120902145 [TCF7L2]/120904599 [TCF7L2] by phosphorylation.
pont binds 120902145 [TCF7L2]/120904599 [TCF7L2] and arm.
Med activates 120902145 [TCF7L2]/120904599 [TCF7L2].
nej binds 120902145 [TCF7L2]/120904599 [TCF7L2].
120906264 [WIF1] inhibits Wnt6 group.
nkd activates dsh.
nkd inhibits dsh.
dsh acts indirectly on RhoL group (RhoL, Mtl, Rac1, 120908650 [RAC1]).
dsh binds Vang and 120897127 [PRICKLE].
120897127 [PRICKLE] binds Vang.
RhoL group activates bsk/120903080 [JNK].
sina binds 120896375 [CACYBP] and arm.
120896375 [CACYBP] binds 120903772 [SKP1].
120903772 [SKP1] binds ebi.
ebi ubiquitinates arm.
slmb ubiquitinates arm.
slmb binds 120903772 [SKP1].
120903772 [SKP1] binds Cul1.
Cul1 binds 120898375 [RBX1].
CtBP inhibits 120902145 [TCF7L2]/120904599 [TCF7L2].
gro/120900854 [GRO] inhibits 120902145 [TCF7L2]/120904599 [TCF7L2].
p120ctn inhibits 120902145 [TCF7L2]/120904599 [TCF7L2].
Rho1 acts indirectly on bsk/120903080 [JNK].
Rho1 dissociates from DAAM.
DAAM binds dsh.
fz4 group binds dlp, 120902766 [ROR1] and Drl-2/120899757 [RYK].
fz4 group acts indirectly on norpA/Plc21C.
norpA/Plc21C is linked to CaMKII, 120898390 [PPP3C]/120898271 [PPP3R] and 120901577 [PRKCA] via Calcium cation.

[Genes]
por (120904138): protein-serine O-palmitoleoyltransferase porcupine [K00181; EC 2.3.1.250]
wg (120902017): protein Wnt-1 [K03209]
Wnt6 (120902476): protein Wnt-6 isoform X1 [K00445]
Wnt2 (120901598): protein Wnt-2 isoform X1 [K00572]
120903317: protein Wnt-1-like [K00572]
Wnt4 (120903880): protein Wnt-4 [K01064]
Wnt10 (120904197): protein Wnt-10a [K01357]
Notum (120896775): palmitoleoyl-protein carboxylesterase NOTUM isoform X1 [K19882; EC 3.1.1.98]
120906264: protein shifted-like isoform X1 [K01691]
dally (120896884): division abnormally delayed protein [K02306]
rk (120902811): follicle-stimulating hormone receptor [K08399]
fz (120900649): frizzled [K02432]
fz4 (120902664): frizzled-4 [K02354]
fz2 (120900155): frizzled-2 isoform X1 [K02375]
120905802: frizzled-3 [K04690]
arr (120901541): low-density lipoprotein receptor-related protein 6 [K03068]
120899562: casein kinase I-like [K08960; EC 2.7.11.1]
120901116: casein kinase I-like [K08960; EC 2.7.11.1]
120901118: casein kinase I-like [K08960; EC 2.7.11.1]
120901121: casein kinase I-like [K08960; EC 2.7.11.1]
120901122: casein kinase 1-like protein 5 [K08960; EC 2.7.11.1]
120901126: casein kinase I-like [K08960; EC 2.7.11.1]
120908193: casein kinase 1-like protein 5 [K08960; EC 2.7.11.1]
120908194: casein kinase 1-like protein 5 [K08960; EC 2.7.11.1]
120908195: casein kinase 1-like protein 5 [K08960; EC 2.7.11.1]
120908196: casein kinase 1-like protein 5 [K08960; EC 2.7.11.1]
120908198: casein kinase 1-like protein 5 [K08960; EC 2.7.11.1]
120908199: casein kinase 1-like protein 5 [K08960; EC 2.7.11.1]
dsh (120893871): segment polarity protein dishevelled isoform X1 [K02353]
120898696: uncharacterized protein LOC120898696 [K03096]
CkIIalpha (120905036): casein kinase II subunit alpha [K03097; EC 2.7.11.1]
CkIIbeta (120900488): casein kinase II subunit beta isoform X1 [K03115]
nkd (120902286): protein naked cuticle homolog [K03213]
120893758: glycogen synthase kinase-3 beta-like isoform X1 [K03083; EC 2.7.11.26]
arm (120906148): armadillo segment polarity protein isoform X1 [K02105]
Axn (120908510): axin isoform X1 [K02157]
120894006: casein kinase I-like [K08957; EC 2.7.11.1]
120905752: casein kinase I-like [K08957; EC 2.7.11.1]
120902145: protein pangolin, isoforms A/H/I/S-like isoform X1 [K04491]
120904599: protein pangolin, isoforms A/H/I/S-like [K04491]
120894630: uncharacterized protein LOC120894630 isoform X1 [K26471]
Cby (120897229): protein chibby homolog 1 [K23402]
CtBP (120904898): C-terminal-binding protein isoform X1 [K04496; EC 1.1.1.428]
gro (120898368): protein groucho isoform X1 [K04497]
120900854: protein groucho-like isoform X1 [K04497]
p120ctn (120899806): catenin delta-2 [K23491]
nej (120905861): histone lysine acetyltransferase CREBBP isoform X1 [K04498; EC 2.3.1.48]
pont (120894137): ruvB-like helicase 1 [K04499; EC 5.6.2.4]
Med (120898788): mothers against decapentaplegic homolog 4 isoform X1 [K04501]
Smox (120901479): mothers against decapentaplegic homolog 3 [K23605]
Tak1 (120908898): mitogen-activated protein kinase kinase kinase 7 [K04427; EC 2.7.11.25]
nmo (120900015): serine/threonine-protein kinase NLK isoform X1 [K04468; EC 2.7.11.24]
Myc (120905487): hornerin [K04377]
Jra (120897200): transcription factor AP-1 [K04448]
120901308: G1/S-specific cyclin-D2 [K10151]
Psn (120894988): presenilin homolog isoform X1 [K04505; EC 3.4.23.-]
120894194: cAMP-dependent protein kinase catalytic subunit 1 [K04345; EC 2.7.11.11]
120903749: cAMP-dependent protein kinase catalytic subunit alpha-like [K04345; EC 2.7.11.11]
sina (120896567): E3 ubiquitin-protein ligase sina [K04506; EC 2.3.2.27]
120896375: calcyclin-binding protein [K04507]
120903772: S-phase kinase-associated protein 1-like [K03094]
ebi (120899934): F-box-like/WD repeat-containing protein TBL1X [K04508]
slmb (120904058): beta-TrCP [K03362]
Cul1 (120899756): cullin-1 [K03347]
120898375: RING-box protein 1A [K03868; EC 2.3.2.32]
stan (120908532): protocadherin-like wing polarity protein stan [K04600]
Vang (120905154): vang-like protein 1 [K04510]
120897127: protein prickle-like [K04511]
DAAM (120896085): disheveled-associated activator of morphogenesis 1 isoform X1 [K04512]
Rho1 (120895756): ras-like GTP-binding protein Rho1 isoform X1 [K04513]
RhoL (120895467): ras-like GTP-binding protein RhoL [K04392]
Mtl (120902458): ras-related C3 botulinum toxin substrate 1 [K04392]
Rac1 (120902480): ras-related protein Rac1 isoform X1 [K04392]
120908650: ras-like GTP-binding protein RhoL [K04392]
bsk (120900223): stress-activated protein kinase JNK isoform X1 [K04440; EC 2.7.11.24]
120903080: stress-activated protein kinase JNK-like isoform X1 [K04440; EC 2.7.11.24]
dlp (120897306): glypican-4 [K08110]
120902766: uncharacterized protein LOC120902766 [K05122; EC 2.7.10.1]
Drl-2 (120895653): tyrosine-protein kinase Drl [K05128; EC 2.7.10.1]
120899757: tyrosine-protein kinase Dnt-like [K05128; EC 2.7.10.1]
norpA (120897877): 1-phosphatidylinositol 4,5-bisphosphate phosphodiesterase isoform X1 [K05858; EC 3.1.4.11]
Plc21C (120900378): 1-phosphatidylinositol 4,5-bisphosphate phosphodiesterase classes I and II isoform X1 [K05858; EC 3.1.4.11]
CaMKII (120906742): calcium/calmodulin-dependent protein kinase type II alpha chain [K04515; EC 2.7.11.17]
120898390: serine/threonine-protein phosphatase 2B catalytic subunit 3-like [K04348; EC 3.1.3.16]
120898271: calcineurin subunit B type 2 isoform X1 [K06268]
120901577: protein kinase C, brain isozyme-like isoform X1 [K02677; EC 2.7.11.13]

Name of this pathway: Wnt signaling pathway - Anopheles arabiensis
KEGG pathway aara04310
Class: Environmental Information Processing > Signal transduction
